L-cysteine biosynthesis in Nicator chloris

Class: Amino-acid biosynthesis. Proteins placed by automatic annotation (unreviewed entries).

Sub-pathway: L-cysteine from L-homocysteine and L-serine
Step 1 of 2: cystathionine beta-synthase (EC 4.2.1.22). Genes: Cbs_3 (NICCHL_R13175, A0A852HGR6)
  L-homocysteine + L-serine = L,L-cystathionine + H2O [RHEA:10112]
